MapMan bin: Cell wall organisation > pectin > homogalacturonan > biosynthesis > methyltransferase (CGR)
Species: Physcomitrium patens
Database: MapMan bin assignment (MapMan store resource 542)
Identifier: 21.3.1.1.3
Parent bin: Cell wall organisation > pectin > homogalacturonan > biosynthesis

Genes assigned to this bin (1):
- pp3c12_13990v3.1
